Histidine biosynthesis in Fulvivirga lutea S481

Genome GCF_017068455.1 (Bacteroidota); 10 of 11 orthologous groups present.

- PrsA, Phosphoribosylpyrophosphate synthetase (COG0462; EC 2.7.6.1): JR347_RS15390 (WP_205721475.1, 310 aa)
  D-ribose 5-phosphate + ATP = 5-phospho-alpha-D-ribose 1-diphosphate + AMP + H(+)
- HisG, ATP phosphoribosyltransferase (COG0040; EC 2.4.2.17): JR347_RS11255 (WP_205720704.1, 286 aa)
  1-(5-phospho-beta-D-ribosyl)-ATP + diphosphate = 5-phospho-alpha-D-ribose 1-diphosphate + ATP
- HisI2, Phosphoribosyl-ATP pyrophosphohydrolase (COG0140; EC 3.6.1.31): JR347_RS11220 (WP_205720696.1, 194 aa)
  1-(5-phospho-beta-D-ribosyl)-ATP + H2O = 1-(5-phospho-beta-D-ribosyl)-5'-AMP + diphosphate + H(+)
- HisI1, Phosphoribosyl-AMP cyclohydrolase (COG0139; EC 3.5.4.19): JR347_RS11220 (WP_205720696.1, 194 aa)
  1-(5-phospho-beta-D-ribosyl)-5'-AMP + H2O = 1-(5-phospho-beta-D-ribosyl)-5-[(5-phospho-beta-D-ribosylamino)methylideneamino]imidazole-4-carboxamide
- HisA, Phosphoribosylformimino-5-aminoimidazole carboxamide ribonucleotide (ProFAR) isomerase (COG0106; EC 5.3.1.16): JR347_RS02920 (WP_205722558.1, 243 aa), JR347_RS11230 (WP_205720698.1, 238 aa)
  1-(5-phospho-beta-D-ribosyl)-5-[(5-phospho-beta-D-ribosylamino)methylideneamino]imidazole-4-carboxamide = 5-[(5-phospho-1-deoxy-D-ribulos-1-ylimino)methylamino]-1-(5-phospho-beta-D-ribosyl)imidazole-4-carboxamide
- HisF, Imidazole glycerol-phosphate, synthase subunit (COG0107; EC 4.3.2.10): JR347_RS11225 (WP_205720697.1, 250 aa)
  5-[(5-phospho-1-deoxy-D-ribulos-1-ylimino)methylamino]-1-(5-phospho-beta-D-ribosyl)imidazole-4-carboxamide + L-glutamine = D-erythro-1-(imidazol-4-yl)glycerol 3-phosphate + 5-amino-1-(5-phospho-beta-D-ribosyl)imidazole-4-carboxamide + L-glutamate + H(+)
- HisH, Imidazole glycerol-phosphate synthase, glutamine amidotransferase subunit (COG0118; EC 4.3.2.10): JR347_RS11235 (WP_205720699.1, 193 aa)
  5-[(5-phospho-1-deoxy-D-ribulos-1-ylimino)methylamino]-1-(5-phospho-beta-D-ribosyl)imidazole-4-carboxamide + L-glutamine = D-erythro-1-(imidazol-4-yl)glycerol 3-phosphate + 5-amino-1-(5-phospho-beta-D-ribosyl)imidazole-4-carboxamide + L-glutamate + H(+)
- HisB2, Imidazole glycerol-phosphate dehydratase (COG0131; EC 4.2.1.19): JR347_RS11240 (WP_205720700.1, 367 aa)
  D-erythro-1-(imidazol-4-yl)glycerol 3-phosphate = 3-(imidazol-4-yl)-2-oxopropyl phosphate + H2O
- HisB1/GmhB, Histidinol phosphatase, HAD superfamily (COG0241; EC 3.1.3.15): JR347_RS09395 (WP_205723792.1, 167 aa), JR347_RS11240 (WP_205720700.1, 367 aa)
  L-histidinol phosphate + H2O = L-histidinol + phosphate
- HisD, Histidinol dehydrogenase (COG0141; EC 1.1.1.23): JR347_RS11250 (WP_205720702.1, 428 aa)
  L-histidinol + 2 NAD(+) + H2O = L-histidine + 2 NADH + 3 H(+)
Not found in this genome: HIS2 (COG1387)
